L-threonine biosynthesis in Anaerocolumna xylanovorans DSM 12503

Class: Amino-acid biosynthesis. Proteins placed by automatic annotation (unreviewed entries).

Sub-pathway: L-threonine from L-aspartate
Step 1 of 5: aspartate kinase (EC 2.7.2.4). Genes: SAMN02745217_00235 (A0A1M7XX23), SAMN02745217_02367 (A0A1M7YA52)
  L-aspartate + ATP = 4-phospho-L-aspartate + ADP [RHEA:23776]
Step 3 of 5: homoserine dehydrogenase (EC 1.1.1.3). Genes: SAMN02745217_02365 (A0A1M7YAA9)
  L-homoserine + NADP(+) = L-aspartate 4-semialdehyde + NADPH + H(+) [RHEA:15761]
